A KEGG organism pathway
Organism: Brevibacterium sp. CS2 (Prokaryotes > Bacteria > Actinomycetota > Brevibacterium)
Projected from a reference pathway through KEGG orthologs, so not all of it need apply to this organism.

Genes
- FDF13_13870: ribonuclease III [K03685; EC 3.1.26.3]
- FDF13_14350: oligoribonuclease [K13288; EC 3.1.-.-]

This pathway is Ribosome biogenesis in eukaryotes - Brevibacterium sp. CS2.
KEGG pathway bri03008
Class: Genetic Information Processing > Translation

Ribosomes are the cellular factories responsible for making proteins. In eukaryotes, ribosome biogenesis involves the production and correct assembly of four rRNAs and about 80 ribosomal proteins. It requires hundreds of factors not present in the mature particle. In the absence of these proteins, ribosome biogenesis is stalled and cell growth is terminated even under optimal growth conditions. The primary pre-rRNA transcript is assembled into the 90S pre-ribosome, which contains both 40S and 60S assembly factors. Within this complex, the pre-rRNA is cleaved. pre-60S ribosomes are subjected to several sequential processing steps in the nucleoplasm involving numerous assembly intermediates before it is exported to the cytoplasm and matured into the 60S ribosomal subunit. The pre-40S ribosome is matured to the small ribosomal subunit in the cytoplasm by cleavage.
